Organism: Elsinoe batatas. Proteins placed by automatic annotation (unreviewed entries).

Sub-pathway: 2-oxobutanoate from L-threonine
Step 1 of 1: threonine ammonia-lyase (EC 4.3.1.19). Genes: KVT40_007007 (A0A8K0KWA7)
  L-threonine = 2-oxobutanoate + NH4(+) [RHEA:22108]

Sub-pathway: L-isoleucine from 2-oxobutanoate
Step 1 of 4: acetolactate synthase (EC 2.2.1.6). Genes: KVT40_005893 (A0A8K0L744)
  2 pyruvate + H(+) = (2S)-2-acetolactate + CO2 [RHEA:25249]
Step 2 of 4: ketol-acid reductoisomerase (NADP(+)) (EC 1.1.1.86); ketol-acid reductoisomerase [NAD(P)(+)] (EC 1.1.1.383). Genes: KVT40_007024 (A0A8K0PFH6)
  (2R)-2,3-dihydroxy-3-methylbutanoate + NADP(+) = (2S)-2-acetolactate + NADPH + H(+) [RHEA:22068]
  (2R,3R)-2,3-dihydroxy-3-methylpentanoate + NADP(+) = (S)-2-ethyl-2-hydroxy-3-oxobutanoate + NADPH + H(+) [RHEA:13493]
Step 3 of 4: dihydroxy-acid dehydratase (EC 4.2.1.9). Genes: KVT40_007437 (A0A8K0KYS0)
  (2R)-2,3-dihydroxy-3-methylbutanoate = 3-methyl-2-oxobutanoate + H2O [RHEA:24809]
  (2R,3R)-2,3-dihydroxy-3-methylpentanoate = (S)-3-methyl-2-oxopentanoate + H2O [RHEA:27694]
Step 3 of 4: dihydroxy-acid dehydratase (EC 4.2.1.9). Genes: KVT40_009041 (A0A8K0KVI5)
  (2R,3R)-2,3-dihydroxy-3-methylpentanoate = (S)-3-methyl-2-oxopentanoate + H2O [RHEA:27694]
  (2R)-2,3-dihydroxy-3-methylbutanoate = 3-methyl-2-oxobutanoate + H2O [RHEA:24809]

Not placed at a step:
Other members. Genes: KVT40_000716 (A0A8K0PIW7)

Pathway: L-isoleucine biosynthesis (amino-acid biosynthesis) in Elsinoe batatas.
